Coenzyme metabolism > prenylquinone biosynthesis > plastoquinone biosynthesis
Oropetium thomaeum, MapMan bin assignment (PLAZA 5.0)

Identifier: 7.8.4
Parent bin: Coenzyme metabolism > prenylquinone biosynthesis
Child terms with annotated genes: Coenzyme metabolism > prenylquinone biosynthesis > plastoquinone biosynthesis > homogentisate solanesyltransferase (HST) (1); Coenzyme metabolism > prenylquinone biosynthesis > plastoquinone biosynthesis > MSBQ-methyltransferase (APG1) (1)

Coenzyme metabolism > prenylquinone biosynthesis > plastoquinone biosynthesis > homogentisate solanesyltransferase (HST) (1):
Ot_Chr7_g16631

Coenzyme metabolism > prenylquinone biosynthesis > plastoquinone biosynthesis > MSBQ-methyltransferase (APG1) (1):
Ot_Chr10_g18247
